L-leucine biosynthesis in Chryseobacterium glaciei

Class: Amino-acid biosynthesis. Proteins placed by automatic annotation (unreviewed entries).

Sub-pathway: L-leucine from 3-methyl-2-oxobutanoate
Step 4 of 4: branched-chain-amino-acid transaminase (EC 2.6.1.42). Genes: A0O34_20635 (A0A172Y0I5)
  L-valine + 2-oxoglutarate = 3-methyl-2-oxobutanoate + L-glutamate [RHEA:24813]
  L-isoleucine + 2-oxoglutarate = (S)-3-methyl-2-oxopentanoate + L-glutamate [RHEA:24801]
  L-leucine + 2-oxoglutarate = 4-methyl-2-oxopentanoate + L-glutamate [RHEA:18321]
